(R)-mevalonate biosynthesis in Capsicum annuum

Class: Metabolic intermediate biosynthesis. Proteins placed by automatic annotation (unreviewed entries).

Sub-pathway: (R)-mevalonate from acetyl-CoA
Step 2 of 3: hydroxymethylglutaryl-CoA synthase (EC 2.3.3.10). Genes: T459_30608 (A0A1U8F7M5), T459_00395 (A0A2G3AE95), T459_04006 (A0A2G3APF4)
  acetoacetyl-CoA + acetyl-CoA + H2O = (3S)-3-hydroxy-3-methylglutaryl-CoA + CoA + H(+) [RHEA:10188]
Step 3 of 3: hydroxymethylglutaryl-CoA reductase (NADPH) (EC 1.1.1.34). Genes: T459_06074 (A0A1U8FM49), T459_35353 (A0A2G2XTI7), T459_11425 (A0A2G2ZLX0), T459_13519 (A0A2G2ZSX3), T459_04178 (A0A2G3A496)
  (R)-mevalonate + 2 NADP(+) + CoA = (3S)-3-hydroxy-3-methylglutaryl-CoA + 2 NADPH + 2 H(+) [RHEA:15989]

Not placed at a step:
Other members. Genes: T459_01703 (A0A2G3AHU8), T459_01891 (A0A2G3AIE1)
